EMBL GEMs Chlamydia trachomatis 434 Bu: Reactions with no subsystem
Organism: Chlamydia trachomatis 434 Bu
7 reactions and 3 genes.

1. L-alanine dehydrogenase (ALAD_syn), EC 1.4.1.1
   H+ + NADH + Ammonium + Pyruvate → L-Alanine + H2O + NAD+  (cytosol)

2. Biomass reaction (Growth)
   0.000215957 10-Formyltetrahydrofolate + 0.497466 L-Alanine + 0.000215957 S-Adenosyl-L-methionine + 0.286451 L-Arginine + 0.233442 L-Asparagine + 0.233442 L-Aspartate + 52.4155 ATP + 0.00504062 Calcium + 0.00504062 Chloride + 0.000557809 CoA + 9.68419e-05 Co2+ + 0.129292 CTP + 0.000686609 Cu2+ + 0.0886878 L-Cysteine + 0.0253397 DATP + 0.0261638 DCTP + 0.0261638 DGTP + 0.0253397 DTTP + 0.000215957 FAD + 0.00650293 Fe2+ + 0.00756142 Fe3+ + 0.254849 L-Glutamine + 0.254849 L-Glutamate + 0.59329 Glycine + 0.208303 GTP + 47.0666 H2O + 0.0917461 L-Histidine + 0.281354 L-Isoleucine + 0.189029 Potassium + 0.436303 L-Leucine + 0.332324 L-Lysine + 0.148832 L-Methionine + 0.00840103 Magnesium + 0.000215957 5,10-Methylenetetrahydrofolate + 0.000669178 Mn2+ + 9.68419e-05 Menaquinol 8 + 0.00177318 NAD+ + 0.000432883 NADP+ + 0.179414 L-Phenylalanine + 0.214074 L-Proline + 0.000215957 Pyridoxal 5'-phosphate + 0.000215957 Riboflavin + 0.208977 L-Serine + 0.004201 Sulfate + 0.000215957 5,6,7,8-Tetrahydrofolate + 0.000215957 Thiamine diphosphate + 0.245675 L-Threonine + 0.0550478 L-Tryptophan + 0.133541 L-Tyrosine + 0.0968419 Undecaprenyl-diphospho-N-acetylmuramoyl-(N-acetylglucosamine)-L-ala-D-glu-meso-2,6-diaminopimeloyl-D-ala-D-ala + 0.139553 UTP + 0.409798 L-Valine + 0.000330231 Zinc → 52.2462 ADP + 52.2462 H+ + 52.242 Phosphate + 0.749462 Diphosphate  (cytosol)

3. Oxygen Independent coproporphyrinogen-III oxidase (CPPPGOAN2_1)
   2 S-Adenosyl-L-methionine + Coproporphyrinogen III + 2 NADPH + 2 Ferredoxin (oxidized form 4:2) → 2 CO2 + 2 5'-Deoxyadenosine + 2 H+ + 2 L-Methionine + 2 NADP+ + Protoporphyrinogen IX + 2 Ferredoxin (reduced form 4:2)  (cytosol)
   Genes: YP_001654391.1

4. LL-diaminopimelate aminotransferase (DAPNH4T), EC 2.6.1.83
   LL-2,6-Diaminoheptanedioate + 2-Oxoglutarate → L-Glutamate + H+ + H2O + 2,3,4,5-Tetrahydrodipicolinate  (cytosol)
   Genes: YP_001654719.1

5. Nicotinate phosphoribosyltransferase (NCTPPRT)
   Nicotinate D-ribonucleotide + Diphosphate ⇌ H+ + Nicotinate + 5-Phospho-alpha-D-ribose 1-diphosphate  (cytosol)

6. Phosphoglycerate kinase (PGK_1)
   3-Phospho-D-glyceroyl phosphate + ADP ⇌ 3-Phospho-D-glycerate + ATP  (cytosol)
   Genes: YP_001654153.1

7. SCYSSL (SCYSSL_1)
   2 Reduced glutathione + S-Sulfo-L-cysteine ⇌ L-Cysteine + Oxidized glutathione + H+ + Sulfite  (cytosol)